L-leucine biosynthesis in Candidatus Chryseobacterium massiliense

Class: Amino-acid biosynthesis. Proteins placed by automatic annotation (unreviewed entries).

Sub-pathway: L-leucine from 3-methyl-2-oxobutanoate
Step 2 of 4: 3-isopropylmalate dehydratase (EC 4.2.1.33). Genes: leuD (DRF68_19365, A0A3D9AHW0), leuC (DRF68_19370, A0A3D9AI10)
  (2R,3S)-3-isopropylmalate = (2S)-2-isopropylmalate [RHEA:32287]
Step 3 of 4: 3-isopropylmalate dehydrogenase (EC 1.1.1.85). Genes: leuB (DRF68_19360, A0A3D9AHX9)
  (2R,3S)-3-isopropylmalate + NAD(+) = 4-methyl-2-oxopentanoate + CO2 + NADH [RHEA:32271]
Step 4 of 4: branched-chain-amino-acid transaminase (EC 2.6.1.42). Genes: DRF68_18810 (A0A3D9AJ08), ilvE (DRF68_08085, A0A3D9BBJ8)
  L-leucine + 2-oxoglutarate = 4-methyl-2-oxopentanoate + L-glutamate [RHEA:18321]
  L-valine + 2-oxoglutarate = 3-methyl-2-oxobutanoate + L-glutamate [RHEA:24813]
  L-isoleucine + 2-oxoglutarate = (S)-3-methyl-2-oxopentanoate + L-glutamate [RHEA:24801]
